Organism: Arabidopsis thaliana
Source: MapMan bin assignment (PLAZA 5.0)

Genes assigned to this bin (1):
- AT5G20090 (Uncharacterized protein family (UPF0041))

MapMan bin: Lipid metabolism > fatty acid biosynthesis > citrate shuttle > MPC pyruvate carrier complex > component MPC1
Identifier: 5.1.1.5.1
Parent bin: Lipid metabolism > fatty acid biosynthesis > citrate shuttle > MPC pyruvate carrier complex
